Organism: Noviherbaspirillum saxi. Proteins placed by automatic annotation (unreviewed entries).

Sub-pathway: GMP from XMP (L-Gln route)
Step 1 of 1: GMP synthase (glutamine-hydrolyzing) (EC 6.3.5.2). Genes: guaA (D3871_18565, A0A3A3G5F9)
  XMP + L-glutamine + ATP + H2O = GMP + L-glutamate + AMP + diphosphate + 2 H(+) [RHEA:11680]

Pathway: GMP biosynthesis (purine metabolism) in Noviherbaspirillum saxi.
